# Cell cycle organisation > DNA replication > elongation > DNA polymerase epsilon complex > non-catalytic component Dpb4

Organism: Triticum aestivum
Source: MapMan bin assignment (PLAZA 5.0)

Genes assigned to this bin (3):
- LOC123090519 (DNA polymerase epsilon subunit D)
- LOC123095584 (DNA polymerase epsilon subunit 3)
- LOC123087399 (DNA polymerase epsilon subunit 3)

Identifier: 13.2.3.3.3
Parent bin: Cell cycle organisation > DNA replication > elongation > DNA polymerase epsilon complex
